MapMan bin: Vesicle trafficking > endocytic trafficking > ESCRT-mediated sorting > ESCRT-regulatory factor (ISTL)
Species: Solanum lycopersicum
Database: MapMan bin assignment (PLAZA 5.0)
Identifier: 22.4.1.5
Parent bin: Vesicle trafficking > endocytic trafficking > ESCRT-mediated sorting

Genes assigned to this bin (13):
LOC101246065, LOC101251365, LOC101252964, LOC101254375, LOC101254875, LOC101256602, LOC101258366, LOC101265657, LOC101268389, Solyc02g083130.4, Solyc02g085830.4, Solyc07g054240.2, Solyc07g063345.1
